Organism: Thiocapsa bogorovii BBS, genome GCF_021228795.1 (Gammaproteobacteria); 7 of 12 orthologous groups of one pathway present.

- ribA, GTP cyclohydrolase II (COG0807; EC 3.5.4.25): LT988_RS01385 (WP_232408491.1, 381 aa)
  GTP + 4 H2O = 2,5-diamino-6-hydroxy-4-(5-phosphoribosylamino)-pyrimidine + formate + 2 phosphate + 3 H(+)
- RibD1, Diaminohydroxyphosphoribosylaminopyrimidine deaminase (COG0117; EC 3.5.4.26): LT988_RS01395 (WP_232410665.1, 370 aa)
  2,5-diamino-6-hydroxy-4-(5-phosphoribosylamino)-pyrimidine + H2O + H(+) = 5-amino-6-(5-phospho-D-ribosylamino)uracil + NH4(+)
- RibD2, 5-amino-6-(5-phosphoribosylamino)uracil reductase (COG1985; EC 1.1.1.193): LT988_RS01395 (WP_232410665.1, 370 aa), LT988_RS22500 (WP_232407745.1, 359 aa)
  5-amino-6-(5-phospho-D-ribitylamino)uracil + NADP(+) = 5-amino-6-(5-phospho-D-ribosylamino)uracil + NADPH + H(+)
- RibB, 3,4-dihydroxy-2-butanone 4-phosphate synthase (COG0108; EC 4.1.99.12): LT988_RS01385 (WP_232408491.1, 381 aa)
  D-ribulose 5-phosphate = (2S)-2-hydroxy-3-oxobutyl phosphate + formate + H(+)
- RibE, 6,7-dimethyl-8-ribityllumazine synthase (COG0054; EC 2.5.1.78): LT988_RS01380 (WP_232408490.1, 156 aa)
  (2S)-2-hydroxy-3-oxobutyl phosphate + 5-amino-6-(D-ribitylamino)uracil = 6,7-dimethyl-8-(1-D-ribityl)lumazine + phosphate + 2 H2O + H(+)
- RibC, Riboflavin synthase (COG0307; EC 2.5.1.9): LT988_RS01390 (WP_232408492.1, 227 aa)
  2 6,7-dimethyl-8-(1-D-ribityl)lumazine + H(+) = 5-amino-6-(D-ribitylamino)uracil + riboflavin
- RibF1, FAD synthase (COG0196; EC 2.7.7.2): LT988_RS18820 (WP_232407047.1, 335 aa)
  FMN + ATP + H(+) = FAD + diphosphate
Not found in this genome: gch3 (COG2429), ArfB (COG1402), RibCA (COG1731), RifK (COG1339), RibL (COG0615)

Pathway or system: Riboflavin/FAD biosynthesis.
